Pathway: Arginine and proline metabolism - Helicobacter apodemus
KEGG pathway had00330
Organism: Helicobacter apodemus (Prokaryotes > Bacteria > Campylobacterota > Helicobacter)
The steps and any description are KEGG's general ones. This genome's genes are matched to them by orthology.
Only part of this genome's gene assignments is listed here.
Class: Metabolism > Amino acid metabolism

[Polyamine biosynthesis, arginine => agmatine => putrescine => spermidine (module M00133, partly present)]
1. L-Arginine => Agmatine. L-Arginine <=> Agmatine + CO2 (R00566, EC 4.1.1.19). Catalysed by arginine decarboxylase: speA (CDV25_03420).
2. Agmatine => Putrescine. Reaction R01157.
3. New starting compound: S-Adenosyl-L-methionine => S-Adenosylmethioninamine. Reaction R00178.
4. S-Adenosylmethioninamine + Putrescine => Spermidine. S-Adenosylmethioninamine + Putrescine <=> 5'-Methylthioadenosine + Spermidine (R01920, EC 2.5.1.16). Catalysed by spermidine synthase: CDV25_09600.

[Further reactions]
  L-Glutamate => L-Glutamyl 5-phosphate. ATP + L-Glutamate <=> ADP + L-Glutamyl 5-phosphate (R00239, EC 2.7.2.11). Catalysed by glutamate 5-kinase: proB (CDV25_03050).
  N1-[(S)-3-amino-3-carboxypropyl]agmatine => N1-(3-Aminopropyl)agmatine. N1-[(S)-3-amino-3-carboxypropyl]agmatine <=> N1-(3-Aminopropyl)agmatine + CO2 (R13284, EC 4.1.1.127). Catalysed by carboxyaminopropylagmatine decarboxylase: nspC (CDV25_04005).
  L-erythro-4-Hydroxyglutamate => (4R)-4-Hydroxy-2-oxoglutarate. L-erythro-4-Hydroxyglutamate + 2-Oxoglutarate <=> (4R)-4-Hydroxy-2-oxoglutarate + L-Glutamate (R05052, EC 2.6.1.1). Catalysed by aspartate aminotransferase: CDV25_02840.

[Modules complete in this genome]
  Proline biosynthesis, glutamate => proline (M00015)
